# Tp5g31580 targets

Organism: Thellungiella parvula
Source: PlantRegMap
Method: promoter motif matches that lie in conserved elements or pass the FunTFBS conservation filter

Targets with a functional binding site (FunTFBS) (19):
Tp5g23970, Tp1g22170, Tp1g26240, Tp7g23600, Tp1g25180, Tp5g30810, Tp7g24750, Tp5g02810, Tp7g29200, Tp5g34480, Tp2g19100, Tp6g27180, Tp7g34730, Tp7g32950, Tp5g13130, Tp6g14090, Tp3g22230, Tp2g27810, Tp1g20890

Targets with a motif in a conserved element (73):
Tp1g08340, Tp1g10180, Tp1g12330, Tp1g12740, Tp1g16720, Tp1g17940, Tp1g21390, Tp1g22080, Tp1g24720, Tp1g38290, Tp1g41190, Tp2g02920, Tp2g02970, Tp2g04560, Tp2g11980, Tp2g12770, Tp2g15690, Tp2g17250, Tp2g18720, Tp2g19700, Tp2g21680, Tp2g22220, Tp2g25430, Tp2g25690, Tp2g26470,
Tp3g02340, Tp3g02350, Tp3g02630, Tp3g04330, Tp3g08590, Tp3g09380, Tp3g10680, Tp3g12360, Tp3g17030, Tp3g17430, Tp3g20210, Tp4g00550, Tp4g12950, Tp4g14600, Tp4g15240, Tp4g16230, Tp4g17670, Tp4g17700, Tp4g18010, Tp4g23600, Tp4g24820, Tp5g00360, Tp5g04250, Tp5g04850, Tp5g07940,
Tp5g13390, Tp5g14930, Tp5g22810, Tp5g24120, Tp5g24380, Tp5g24920, Tp5g30370, Tp6g03240, Tp6g15690, Tp6g18430, Tp6g19730, Tp6g25480, Tp6g26040, Tp6g33980, Tp6g35320, Tp6g40440, Tp6g40740, Tp7g01920, Tp7g21110, Tp7g21490, Tp7g24940, Tp7g32590, Tp7g35550
